Path2Models BMID000000140991: Phosphonate and phosphinate metabolism
Organism: Schistosoma mansoni
1 reaction and 1 gene.
The model assigns no subsystems; reactions are grouped by the KEGG pathway of their KEGG reaction, so a group may be only a fragment of its pathway. Arrows are two-way because the pipeline did not curate directions.

reaction | equation | compartment | EC | gene rule | PMID
MNXR59739_i: CMP-2-aminoethylphosphonate:1,2-diacylglycerol ethanolaminephosphotransferase | H(+) + CMP + Diacylglyceryl-2-aminoethylphosphonate <=> 1,2-diacyl-sn-glycerol + CMP-2-aminoethylphosphonate | intracellular | 2.7.8.1 | Smp_071020 | -